A KEGG organism pathway
Organism: Paracoccus aestuarii (Prokaryotes > Bacteria > Alphaproteobacteria > Paracoccus)
Genes are placed on KEGG's reference pathway by orthology. The organism may not use every step.

## Reaction sequence 1
(1) L-Serine <=> O-Acetyl-L-serine. L-Serine + Acetyl-CoA <=> O-Acetyl-L-serine + CoA (R00586, EC 2.3.1.30). Catalysed by serine O-acetyltransferase: cysE (JHW48_08125).
(2) O-Acetyl-L-serine + Hydrogen sulfide => L-Cysteine. O-Acetyl-L-serine + Hydrogen sulfide <=> L-Cysteine + Acetate (R00897, EC 2.5.1.47). Catalysed by cysteine synthase: JHW48_08705.

## Reaction sequence 2 (genes listed for only part of it)
(1) L-Aspartate => 4-Phospho-L-aspartate. ATP + L-Aspartate <=> ADP + 4-Phospho-L-aspartate (R00480, EC 2.7.2.4). Catalysed by aspartate kinase: JHW48_04305, JHW48_07475.
(2) 4-Phospho-L-aspartate => L-Aspartate 4-semialdehyde. L-Aspartate 4-semialdehyde + Orthophosphate + NADP+ <=> 4-Phospho-L-aspartate + NADPH + H+ (R02291, EC 1.2.1.11). Catalysed by aspartate-semialdehyde dehydrogenase: JHW48_00645.
(3) L-Aspartate 4-semialdehyde <=> L-Homoserine. L-Homoserine + NAD+ <=> L-Aspartate 4-semialdehyde + NADH + H+ (R01773, EC 1.1.1.3). Catalysed by homoserine dehydrogenase: JHW48_08405. Alternatively: L-Homoserine + NADP+ <=> L-Aspartate 4-semialdehyde + NADPH + H+ (R01775, EC 1.1.1.3). Catalysed by homoserine dehydrogenase: JHW48_08405.
(4) L-Homoserine <=> O-Succinyl-L-homoserine. Succinyl-CoA + L-Homoserine <=> CoA + O-Succinyl-L-homoserine (R01777, EC 2.3.1.46). Catalysed by homoserine O-acetyltransferase/O-succinyltransferase: JHW48_00320; homoserine O-succinyltransferase/O-acetyltransferase: JHW48_09085.
(5) O-Succinyl-L-homoserine => L-Cystathionine. Reaction R03260. No gene is listed for this step.
(6) From the product of step 3: L-Homoserine => O-Phospho-L-homoserine. Reaction R01771. No gene is listed for this step.
(7) O-Phospho-L-homoserine => L-Cystathionine. Reaction R13363. No gene is listed for this step.
(8) L-Cystathionine => L-Homocysteine. L-Cystathionine + H2O <=> L-Homocysteine + Ammonia + Pyruvate (R01286, EC 4.4.1.13). Catalysed by cysteine-S-conjugate beta-lyase: JHW48_13460.
(9) L-Homocysteine => L-Methionine. 5-Methyltetrahydrofolate + L-Homocysteine <=> Tetrahydrofolate + L-Methionine (R00946, EC 2.1.1.13). Catalysed by 5-methyltetrahydrofolate--homocysteine methyltransferase: bmt (JHW48_02310), JHW48_09120, metH (JHW48_09125).

## Reaction sequence 3 (genes listed for only part of it)
(1) L-Methionine => S-Adenosyl-L-methionine. Orthophosphate + Diphosphate + S-Adenosyl-L-methionine <=> ATP + L-Methionine + H2O (R00177, EC 2.5.1.6). Catalysed by S-adenosylmethionine synthetase: JHW48_08750.
(2) S-Adenosyl-L-methionine => S-Adenosyl-L-homocysteine. S-Adenosyl-L-methionine + DNA cytosine <=> S-Adenosyl-L-homocysteine + 5-Methylcytosine in DNA (R04858, EC 2.1.1.37). Catalysed by DNA (cytosine-5)-methyltransferase 1: JHW48_18405.
(3) S-Adenosyl-L-homocysteine => L-Homocysteine. S-Adenosyl-L-homocysteine + H2O <=> Adenosine + L-Homocysteine (R00192, EC 3.13.2.1). Catalysed by adenosylhomocysteinase: JHW48_08755.
(4) L-Serine + L-Homocysteine => L-Cystathionine. Reaction R01290. No gene is listed for this step.

## Further reactions
* 5'-Methylthioadenosine => 5-Methylthio-D-ribose. 5'-Methylthioadenosine + H2O <=> Adenine + 5-Methylthio-D-ribose (R01401, EC 3.2.2.9). Catalysed by adenosylhomocysteine nucleosidase: JHW48_14615.
* 5'-Methylthioadenosine => S-Methyl-5-thio-D-ribose 1-phosphate. 5'-Methylthioadenosine + Orthophosphate <=> Adenine + S-Methyl-5-thio-D-ribose 1-phosphate (R01402, EC 2.4.2.28). Catalysed by purine-nucleoside/S-methyl-5'-thioadenosine phosphorylase / adenosine deaminase: pgeF (JHW48_10035).
* S-Adenosyl-L-homocysteine => S-Ribosyl-L-homocysteine. S-Adenosyl-L-homocysteine + H2O <=> S-Ribosyl-L-homocysteine + Adenine (R00194, EC 3.2.2.9). Catalysed by adenosylhomocysteine nucleosidase: JHW48_14615.
* Methanethiol => L-Methionine. O-Acetyl-L-homoserine + Methanethiol <=> L-Methionine + Acetate (R00651, EC 2.5.1.49). Catalysed by O-acetylhomoserine (thiol)-lyase: JHW48_09415.
* L-Homoserine => O-Acetyl-L-homoserine. Acetyl-CoA + L-Homoserine <=> CoA + O-Acetyl-L-homoserine (R01776, EC 2.3.1.31). Catalysed by homoserine O-acetyltransferase/O-succinyltransferase: JHW48_00320; homoserine O-succinyltransferase/O-acetyltransferase: JHW48_09085.
* O-Acetyl-L-homoserine => L-Homocysteine. O-Acetyl-L-homoserine + Hydrogen sulfide <=> L-Homocysteine + Acetate (R01287, EC 2.5.1.49). Catalysed by O-acetylhomoserine (thiol)-lyase: JHW48_09415.
* O-Acetyl-L-homoserine => L-Homocysteine. O-Acetyl-L-homoserine + Thiosulfate + Thioredoxin + H+ <=> L-Homocysteine + Sulfite + Thioredoxin disulfide + Acetate (R02026). Catalysed by O-acetylhomoserine (thiol)-lyase: JHW48_09415.
* 2-Oxobutanoate <=> (S)-2-Aminobutanoate. (S)-2-Aminobutanoate + 2-Oxoglutarate <=> 2-Oxobutanoate + L-Glutamate (R10991, EC 2.6.1.42). Catalysed by branched-chain amino acid aminotransferase: JHW48_01615.
* (S)-2-Aminobutanoate => gamma-L-Glutamyl-L-2-aminobutyrate. ATP + L-Glutamate + (S)-2-Aminobutanoate <=> ADP + Orthophosphate + gamma-L-Glutamyl-L-2-aminobutyrate (R10993, EC 6.3.2.2). Catalysed by glutamate---cysteine ligase: JHW48_02155.
* O-Succinyl-L-homoserine => L-Homocysteine. O-Succinyl-L-homoserine + Hydrogen sulfide <=> L-Homocysteine + Succinate (R01288, EC 2.5.1.-). Catalysed by O-succinylhomoserine sulfhydrylase: metZ (JHW48_03470).
* L-Cysteine <=> Pyruvate. L-Cysteine + H2O <=> Hydrogen sulfide + Pyruvate + Ammonia (R00782, EC 4.4.1.13). Catalysed by cysteine-S-conjugate beta-lyase: JHW48_13460.
* 3-Sulfino-L-alanine => 3-Sulfinylpyruvate. 3-Sulfino-L-alanine + 2-Oxoglutarate <=> 3-Sulfinylpyruvate + L-Glutamate (R02619, EC 2.6.1.1). Catalysed by aspartate aminotransferase: JHW48_06790; aspartate aminotransferase: JHW48_13850.
* Mercaptopyruvate => Pyruvate. Mercaptopyruvate + Thioredoxin <=> Hydrogen sulfide + Pyruvate + Thioredoxin disulfide (R03105, EC 2.8.1.2). Catalysed by thiosulfate/3-mercaptopyruvate sulfurtransferase: sseA (JHW48_13855).
* L-Cysteine <=> Mercaptopyruvate. L-Cysteine + 2-Oxoglutarate <=> Mercaptopyruvate + Glutamate (R00896, EC 2.6.1.1). Catalysed by aspartate aminotransferase: JHW48_06790; aspartate aminotransferase: JHW48_13850.
* L-Cysteate <=> 3-Sulfopyruvate. L-Cysteate + 2-Oxoglutarate <=> 3-Sulfopyruvate + L-Glutamate (R02433, EC 2.6.1.1). Catalysed by aspartate aminotransferase: JHW48_06790; aspartate aminotransferase: JHW48_13850.
* L-Cystine => Thiocysteine. L-Cystine + H2O <=> Pyruvate + Ammonia + Thiocysteine (R02408, EC 4.4.1.13). Catalysed by cysteine-S-conjugate beta-lyase: JHW48_13460.
* L-Serine => Dehydroalanine. L-Serine <=> Dehydroalanine + H2O (R00590, EC 4.3.1.17). Catalysed by L-serine dehydratase: JHW48_11495.
* O-Phospho-L-serine <=> 3-Phosphonooxypyruvate. O-Phospho-L-serine + 2-Oxoglutarate <=> 3-Phosphonooxypyruvate + L-Glutamate (R04173, EC 2.6.1.52). Catalysed by phosphoserine aminotransferase: JHW48_01435.
* 3-Phosphonooxypyruvate <=> 3-Phospho-D-glycerate. 3-Phospho-D-glycerate + NAD+ <=> 3-Phosphonooxypyruvate + NADH + H+ (R01513, EC 1.1.1.95). Catalysed by D-3-phosphoglycerate dehydrogenase / 2-oxoglutarate reductase: JHW48_01430.
* O-Phospho-L-serine => L-Cysteine. O-Phospho-L-serine + Hydrogen sulfide <=> L-Cysteine + Orthophosphate (R07274, EC 2.5.1.47). Catalysed by cysteine synthase: JHW48_08705.
* L-Methionine S-oxide => L-Methionine. L-Methionine + Thioredoxin disulfide + H2O <=> L-Methionine S-oxide + Thioredoxin (R02025, EC 1.8.4.14). Catalysed by L-methionine (R)-S-oxide reductase: JHW48_01035.
* (S)-3-Sulfolactate <=> 3-Sulfopyruvate. (S)-3-Sulfolactate + NAD+ <=> 3-Sulfopyruvate + NADH + H+ (R05693, EC 1.1.1.310). Catalysed by (S)-sulfolactate dehydrogenase: JHW48_16240.
* (2R)-3-Sulfolactate <=> 3-Sulfopyruvate. (2R)-3-Sulfolactate + NAD+ <=> 3-Sulfopyruvate + NADH + H+ (R07136, EC 1.1.1.37). Catalysed by malate dehydrogenase: mdh (JHW48_10995).
* (2R)-3-Sulfolactate <=> 3-Sulfopyruvate. (2R)-3-Sulfolactate + NADP+ <=> 3-Sulfopyruvate + NADPH + H+ (R07137, EC 1.1.1.338). Catalysed by (2R)-3-sulfolactate dehydrogenase (NADP+): JHW48_16235.
* (2R)-3-Sulfolactate => HSO3- + Pyruvate. (2R)-3-Sulfolactate <=> Pyruvate + HSO3- (R07633, EC 4.4.1.24). Catalysed by (2R)-sulfolactate sulfo-lyase subunit alpha: JHW48_16260; (2R)-sulfolactate sulfo-lyase subunit beta: JHW48_16255.

Name of this pathway: Cysteine and methionine metabolism - Paracoccus aestuarii
KEGG pathway paex00270
Class: Metabolism > Amino acid metabolism

Cysteine and methionine are sulfur-containing amino acids. Cysteine is synthesized from serine through different pathways in different organism groups. In bacteria and plants, cysteine is converted from serine (via acetylserine) by transfer of hydrogen sulfide. In animals, methionine-derived homocysteine is used as sulfur source and its condensation product with serine (cystathionine) is converted to cysteine. Cysteine is metabolized to pyruvate in multiple routes. Methionine is an essential amino acid, which animals cannot synthesize. In bacteria and plants, methionine is synthesized from aspartate. S-Adenosylmethionine (SAM), synthesized from methionine and ATP, is a methyl group donor in many important transfer reactions including DNA methylation for regulation of gene expression. SAM may also be used to regenerate methionine in the methionine salvage pathway.

## Modules complete in this genome
* Cysteine biosynthesis, serine => cysteine (M00021)
